Organism: Lonicera japonica
Source: MapMan bin assignment (PLAZA 5.0)

Genes assigned to this bin (1):
- Lju41C23G4

MapMan bin: Protein biosynthesis > mRNA quality control > Exon Junction complex (EJC) > core components > helicase component eIF4A3
Identifier: 17.3.1.1.1
Parent bin: Protein biosynthesis > mRNA quality control > Exon Junction complex (EJC) > core components
